A KEGG organism pathway
Organism: Staphylococcus xylosus SMQ-121 (Prokaryotes > Bacteria > Bacilli > Staphylococcus)
Derived from the reference map by orthology, which does not show that the pathway is active here.

## Reactions
- L-Tyrosine <=> 3-(4-Hydroxyphenyl)pyruvate. L-Tyrosine + 2-Oxoglutarate <=> 3-(4-Hydroxyphenyl)pyruvate + L-Glutamate (R00734, EC 2.6.1.9). Catalysed by histidinol-phosphate aminotransferase: SXYLSMQ121_0462, SXYLSMQ121_1975.
- Prephenate => 3-(4-Hydroxyphenyl)pyruvate. Prephenate + NAD+ <=> 3-(4-Hydroxyphenyl)pyruvate + CO2 + NADH + H+ (R01728, EC 1.3.1.12). Catalysed by prephenate dehydrogenase: SXYLSMQ121_1427.

Name of this pathway: Novobiocin biosynthesis - Staphylococcus xylosus SMQ-121
KEGG pathway sxl00401
Class: Metabolism > Biosynthesis of other secondary metabolites
